Type IX secretion/gliding motility system in Flavivirga eckloniae ECD14

Genome GCF_002886045.1 (Bacteroidota); 16 of 17 orthologous groups present.

- PorK, Type IX secretion system/gliding motility periplasmic component PorK/GldK, forms PorK-PorN ring (COG6063): C1H87_RS08490 (WP_102758216.1, 457 aa)
- PorL, Type IX secretion system/gliding motility motor stator component PorL/GldL (COG6064): C1H87_RS08485 (WP_102755388.1, 211 aa)
- PorM, Type IX secretion system/gliding motility motor rotor component PorM/GldM (COG6065): C1H87_RS08480 (WP_102755387.1, 519 aa)
- PorN, Type IX secretion system/gliding motility periplasmic component PorN/GldN, forms PorK-PorN ring (COG6066): C1H87_RS08475 (WP_102755386.1, 296 aa)
- PorP, Outer membrane porin, includes type IX secretion system component PorP/SprF (COG6067): C1H87_RS00105 (WP_102753863.1, 308 aa), C1H87_RS05770 (WP_102758185.1, 310 aa), C1H87_RS09205 (WP_102755523.1, 342 aa), C1H87_RS09420 (WP_102755562.1, 318 aa), C1H87_RS13215 (WP_102756269.1, 310 aa), C1H87_RS16780 (WP_102756922.1, 303 aa), C1H87_RS21985 (WP_102757883.1, 300 aa), C1H87_RS22535 (WP_102757987.1, 999 aa), C1H87_RS22545 (WP_102757989.1, 333 aa), C1H87_RS22930 (WP_102758057.1, 333 aa)
- PorQ, Type IX secretion system outer membrane component PorQ (COG6068): C1H87_RS01605 (WP_102754145.1, 340 aa)
- PorT, Type IX secretion system outer membrane porin PorT/SprT, contains beta-barrel domain (COG6069): C1H87_RS03830 (WP_102754547.1, 197 aa), C1H87_RS06920 (WP_102755112.1, 241 aa), C1H87_RS07425 (WP_158655153.1, 560 aa), C1H87_RS09710 (WP_102755615.1, 233 aa), C1H87_RS10335 (WP_102755730.1, 183 aa), C1H87_RS11745 (WP_102755998.1, 221 aa), C1H87_RS13040 (WP_102756236.1, 198 aa), C1H87_RS21520 (WP_158655316.1, 177 aa), C1H87_RS21525 (WP_102757795.1, 175 aa), C1H87_RS21810 (WP_102757849.1, 412 aa), C1H87_RS22835 (WP_102758040.1, 407 aa)
- PorU, Type IX secretion system sortase component PorU (COG6070): C1H87_RS16735 (WP_102756913.1, 1296 aa)
- PorV, Type IX secretion system outer membrane component PorV/LptO (COG6071): C1H87_RS16740 (WP_102756914.1, 405 aa)
- PorW, Type IX secretion system component PorW/SprE, contains TPR repeats (COG6072): C1H87_RS11830 (WP_102756015.1, 853 aa)
- Plug, Type IX secretion system periplasmic plug component (COG6074): C1H87_RS06795 (WP_102755087.1, 417 aa)
- PorX, Response regulator PorX of type IX secretion system, combines REC and PglZ domains (COG6076): C1H87_RS00545 (WP_102753945.1, 517 aa)
- SprA, Type IX secretion system outer membrane translocon component Sov/SprA (COG6073): C1H87_RS09340 (WP_102758224.1, 2437 aa)
- SprB, Cell surface protein, contains SprB repeat of type IX secretion system (COG6075): C1H87_RS03770 (WP_102754535.1, 728 aa), C1H87_RS22540 (WP_102757988.1, 4625 aa), C1H87_RS22920 (WP_102758055.1, 1315 aa), C1H87_RS23530 (WP_102754860.1, 1449 aa), C1H87_RS23620 (WP_102758058.1, 1947 aa)
- CTD-A, Type IX system secreted protein, contains C-terminal sorting domain type A (COG6083): C1H87_RS00030 (WP_102753850.1, 503 aa), C1H87_RS00825 (WP_102753998.1, 399 aa), C1H87_RS00835 (WP_102754000.1, 326 aa), C1H87_RS00925 (WP_102754017.1, 581 aa), C1H87_RS00985 (WP_102754028.1, 792 aa), C1H87_RS01030 (WP_158655081.1, 974 aa), C1H87_RS01035 (WP_102754037.1, 1018 aa), C1H87_RS01040 (WP_102754038.1, 714 aa), C1H87_RS01055 (WP_102754041.1, 939 aa), C1H87_RS01135 (WP_102754057.1, 614 aa), C1H87_RS01240 (WP_102754075.1, 242 aa), C1H87_RS01460 (WP_102754117.1, 427 aa), C1H87_RS01705 (WP_102754163.1, 756 aa), C1H87_RS01710 (WP_158655096.1, 757 aa), C1H87_RS01895 (WP_102754196.1, 1931 aa), C1H87_RS02085 (WP_102754232.1, 1236 aa), C1H87_RS02210 (WP_102754252.1, 845 aa), C1H87_RS02225 (WP_102754255.1, 510 aa), C1H87_RS02230 (WP_102754256.1, 825 aa), C1H87_RS02235 (WP_102754257.1, 906 aa), C1H87_RS02510 (WP_102754305.1, 860 aa), C1H87_RS03070 (WP_102754409.1, 583 aa), C1H87_RS03105 (WP_102754416.1, 534 aa), C1H87_RS03205 (WP_102754434.1, 165 aa), C1H87_RS03770 (WP_102754535.1, 728 aa), C1H87_RS04005 (WP_102754578.1, 2744 aa), C1H87_RS04200 (WP_102754614.1, 1612 aa), C1H87_RS04530 (WP_102754675.1, 1750 aa), C1H87_RS04535 (WP_102754676.1, 1083 aa), C1H87_RS04540 (WP_102754677.1, 1466 aa), C1H87_RS04545 (WP_158655119.1, 1702 aa), C1H87_RS04550 (WP_102754679.1, 1639 aa), C1H87_RS04555 (WP_102754680.1, 1633 aa), C1H87_RS04870 (WP_102754739.1, 313 aa), C1H87_RS04875 (WP_158655124.1, 647 aa), C1H87_RS05500 (WP_102754857.1, 309 aa), C1H87_RS05610 (WP_158655133.1, 269 aa), C1H87_RS05880 (WP_158655135.1, 427 aa), C1H87_RS06865 (WP_102755101.1, 1637 aa), C1H87_RS07230 (WP_102755167.1, 317 aa), C1H87_RS07260 (WP_102755173.1, 814 aa), C1H87_RS07330 (WP_102755186.1, 528 aa), C1H87_RS08160 (WP_102755338.1, 304 aa), C1H87_RS08165 (WP_102755339.1, 868 aa), C1H87_RS08205 (WP_158655159.1, 593 aa), C1H87_RS08210 (WP_102755346.1, 193 aa), C1H87_RS08370 (WP_102755375.1, 386 aa), C1H87_RS08420 (WP_102755377.1, 946 aa), C1H87_RS09400 (WP_102755559.1, 159 aa), C1H87_RS09410 (WP_102755560.1, 917 aa), C1H87_RS09630 (WP_102755601.1, 962 aa), C1H87_RS10050 (WP_102755675.1, 1296 aa), C1H87_RS10075 (WP_102755679.1, 587 aa), C1H87_RS10080 (WP_102755680.1, 542 aa), C1H87_RS10695 (WP_102755797.1, 607 aa), C1H87_RS10745 (WP_102755807.1, 1308 aa), C1H87_RS10910 (WP_102755840.1, 823 aa), C1H87_RS11365 (WP_102755924.1, 110 aa), C1H87_RS11400 (WP_102755931.1, 1427 aa), C1H87_RS12120 (WP_158655212.1, 479 aa), C1H87_RS12125 (WP_102756070.1, 343 aa), C1H87_RS12285 (WP_102756098.1, 482 aa), C1H87_RS12695 (WP_102756173.1, 1186 aa), C1H87_RS12935 (WP_102756218.1, 299 aa), C1H87_RS12985 (WP_102756226.1, 1017 aa), C1H87_RS13480 (WP_102756317.1, 670 aa), C1H87_RS13825 (WP_102756378.1, 1021 aa), C1H87_RS14355 (WP_102756475.1, 600 aa), C1H87_RS14440 (WP_102756489.1, 712 aa), C1H87_RS14870 (WP_102756568.1, 114 aa), C1H87_RS14940 (WP_102756580.1, 1083 aa), C1H87_RS15620 (WP_102756707.1, 944 aa), C1H87_RS15655 (WP_158655247.1, 851 aa), C1H87_RS15660 (WP_158655248.1, 851 aa), C1H87_RS16010 (WP_102756782.1, 393 aa), C1H87_RS16200 (WP_102756817.1, 710 aa), C1H87_RS16475 (WP_102756869.1, 519 aa), C1H87_RS16535 (WP_158655258.1, 488 aa), C1H87_RS16540 (WP_102756879.1, 590 aa), C1H87_RS16760 (WP_102756918.1, 934 aa), C1H87_RS16795 (WP_102756924.1, 377 aa), C1H87_RS16875 (WP_102756940.1, 1128 aa), C1H87_RS17010 (WP_102756967.1, 471 aa), C1H87_RS17610 (WP_102757075.1, 761 aa), C1H87_RS17665 (WP_102757086.1, 1538 aa), C1H87_RS17760 (WP_102757105.1, 547 aa), C1H87_RS17885 (WP_102757127.1, 340 aa), C1H87_RS17945 (WP_102757138.1, 526 aa), C1H87_RS17950 (WP_102757139.1, 319 aa), C1H87_RS18015 (WP_102757150.1, 693 aa), C1H87_RS18385 (WP_102757219.1, 926 aa), C1H87_RS18405 (WP_102757223.1, 845 aa), C1H87_RS18450 (WP_102757230.1, 232 aa), C1H87_RS18460 (WP_102757232.1, 1344 aa), C1H87_RS18650 (WP_102757268.1, 169 aa), C1H87_RS18655 (WP_102757269.1, 420 aa), C1H87_RS18750 (WP_102757286.1, 288 aa), C1H87_RS18830 (WP_102757302.1, 990 aa), C1H87_RS19130 (WP_102757358.1, 967 aa), C1H87_RS19385 (WP_102757406.1, 465 aa), C1H87_RS19530 (WP_102757432.1, 885 aa), C1H87_RS19725 (WP_102757464.1, 730 aa), C1H87_RS19745 (WP_102757467.1, 250 aa), C1H87_RS19975 (WP_102757508.1, 576 aa), C1H87_RS20380 (WP_158655305.1, 934 aa), C1H87_RS20385 (WP_102757582.1, 643 aa), C1H87_RS20465 (WP_158655307.1, 676 aa), C1H87_RS20470 (WP_102757598.1, 1094 aa), C1H87_RS21365 (WP_158655315.1, 251 aa), C1H87_RS21455 (WP_102757783.1, 586 aa), C1H87_RS21655 (WP_158655317.1, 1467 aa), C1H87_RS21995 (WP_102757885.1, 279 aa), C1H87_RS22030 (WP_158655322.1, 852 aa), C1H87_RS22160 (WP_102757916.1, 2841 aa), C1H87_RS22230 (WP_102757930.1, 355 aa), C1H87_RS22920 (WP_102758055.1, 1315 aa), C1H87_RS23530 (WP_102754860.1, 1449 aa), C1H87_RS23555 (WP_233783402.1, 1287 aa)
- CTD-B, Type IX system secreted protein, contains C-terminal sorting domain type B (COG6085): C1H87_RS00110 (WP_102753864.1, 2619 aa), C1H87_RS05775 (WP_102754908.1, 4712 aa), C1H87_RS09425 (WP_102755563.1, 1394 aa), C1H87_RS12305 (WP_102756102.1, 448 aa), C1H87_RS13210 (WP_102756268.1, 2568 aa), C1H87_RS13325 (WP_102756288.1, 608 aa), C1H87_RS16775 (WP_158655260.1, 932 aa), C1H87_RS20955 (WP_158655312.1, 1688 aa), C1H87_RS20960 (WP_102757692.1, 1647 aa), C1H87_RS20965 (WP_102757693.1, 927 aa), C1H87_RS22025 (WP_102757891.1, 1043 aa), C1H87_RS22530 (WP_102758369.1, 489 aa), C1H87_RS22540 (WP_102757988.1, 4625 aa), C1H87_RS23620 (WP_102758058.1, 1947 aa)
Not found in this genome: CTD-C (COG6086)
